amino acid metabolism > synthesis > branched chain group > leucine specific > 2-isopropylmalate synthase
Physcomitrium patens, MapMan bin assignment (MapMan 3, cosmoss V1.6)

Identifier: 13.1.4.4.1
Parent bin: amino acid metabolism > synthesis > branched chain group > leucine specific

Genes assigned to this bin (2):
- Pp1s188_15V6.1
- Pp1s47_214V6.1
